UMP biosynthesis via de novo pathway in Bifidobacterium avesanii

Class: Pyrimidine metabolism. Proteins placed by automatic annotation (unreviewed entries).

Sub-pathway: (S)-dihydroorotate from bicarbonate
Step 1 of 3: carbamoyl-phosphate synthase (glutamine-hydrolyzing) (EC 6.3.5.5); glutaminase (EC 3.5.1.2). Genes: carA (GFD22_01375, A0A7K3TEZ0)
  hydrogencarbonate + L-glutamine + 2 ATP + H2O = carbamoyl phosphate + L-glutamate + 2 ADP + phosphate + 2 H(+) [RHEA:18633]
  L-glutamine + H2O = L-glutamate + NH4(+) [RHEA:15889]
Step 1 of 3: carbamoyl-phosphate synthase (glutamine-hydrolyzing) (EC 6.3.5.5); carbamoyl-phosphate synthase (ammonia) (EC 6.3.4.16). Genes: carB (GFD22_01370, A0A7K3TFG5)
  hydrogencarbonate + L-glutamine + 2 ATP + H2O = carbamoyl phosphate + L-glutamate + 2 ADP + phosphate + 2 H(+) [RHEA:18633]
  hydrogencarbonate + NH4(+) + 2 ATP = carbamoyl phosphate + 2 ADP + phosphate + 2 H(+) [RHEA:18029]
Step 2 of 3: aspartate carbamoyltransferase (EC 2.1.3.2). Genes: pyrB (GFD22_04330, A0A7K3THN3)
  carbamoyl phosphate + L-aspartate = N-carbamoyl-L-aspartate + phosphate + H(+) [RHEA:20013]

Sub-pathway: UMP from orotate
Step 1 of 2: orotate phosphoribosyltransferase (EC 2.4.2.10). Genes: pyrE (GFD22_04300, A0A7K3TGH6)
  orotidine 5'-phosphate + diphosphate = orotate + 5-phospho-alpha-D-ribose 1-diphosphate [RHEA:10380]
Step 2 of 2: orotidine-5'-phosphate decarboxylase (EC 4.1.1.23). Genes: pyrF (GFD22_01365, A0A7K3TEY7), pyrF (GFD22_04315, A0A7K3TGI2)
  orotidine 5'-phosphate + H(+) = UMP + CO2 [RHEA:11596]

Not placed at a step:
Member. Genes: pyrD (GFD22_04305, A0A7K3THL1)
  (S)-dihydroorotate + A = orotate + AH2 [RHEA:18073]
